A KEGG organism pathway
Organism: Meriones unguiculatus (Mongolian gerbil) (Eukaryotes > Animals > Mammals > Rodents)
Genes are placed on KEGG's reference pathway by orthology. The organism may not use every step.

## Interactions and regulation (reference wiring, genes placed by orthology)
- Key: -> activation, -| inhibition, => induced expression, =| repressed expression, --- binding, -+- dissociation, ..> indirect effect, -/- lost interaction, ... state change.
- L-Glutamate is linked to Grm1/Grm5, Grm2 group (Grm2, Grm3, Grm4, Grm6, Grm7, Grm8), Grin3a group (Grin3a, Grin3b, Grin1, Grin2a, Grin2c, Grin2d), Gria1 group (Gria1, Gria2, Gria3, Gria4), Grik1 group (Grik1, Grik2, Grik3, Grik4, Grik5) and Slc1a1 group (Slc1a1, Slc1a2, Slc1a3, Slc1a6, Slc1a7) (relation type not given)
- Grm1/Grm5 -> Gnaq; 110563608 [GNAS]
- Gnaq -> Plcb2 group (Plcb2, Plcb3, Plcb1, 110563159 [PLCB])
- Plcb2 group is linked to Prkca/Prkcb/Prkcg via Diacylglycerol
- 110563608 [GNAS] -> Adcy1 group (Adcy1, Adcy2, Adcy3, Adcy5, Adcy6, Adcy7, Adcy8, Adcy9, Adcy4)
- Adcy1 group is linked to Prkaca/Prkacb/110564555 [PKA] via 3',5'-Cyclic AMP
- Grm2 group -> Gnb5 group (Gnb5, Gnai1, Gnai3, Gnai2, Gnao1, Gnb1, Gnb2, Gnb3, Gng3, Gng4, Gng5, Gng7, Gng10, Gng11, Gngt1, Gngt2, Gng13, Gng2, Gng14, Gng12, Gnb4, Gng8)
- Gnb5 group -| Adcy2 group (Adcy1, Adcy2, Adcy3, Adcy5, Adcy6, Adcy7, Adcy8, Adcy9, Adcy4, Gabrr1, Gabrr2, Gabrr3)
- Calcium cation/Sodium cation is linked to Grin3a group (relation type not given)
- Sodium cation is linked to Gria1 group (relation type not given)
- L-Adrenaline/L-Noradrenaline is linked to Adra1d/Adra1b/Adra1a, Adrb1/Adrb2, Adra2a group (Adra2a, Adra2b, Adra2c, 110555627 [ADRA2A]) and Slc6a2 (relation type not given)
- Adra1d/Adra1b/Adra1a -> Gna11/Gnaq
- Gna11/Gnaq -> Plcb2 group
- Adra2a group -> Gnb5 group
- Gnb5 group -| Adcy1 group
- Adrb1/Adrb2 -> 110563608 [GNAS]
- L-Adrenaline/L-Noradrenaline is linked to Slc18a2/Slc18a1 (relation type not given)
- Sodium cation/Calcium cation is linked to Grik1 group (relation type not given)
- L-Glutamate is linked to Slc17a7/Slc17a8/Slc17a6 (relation type not given)
- Histamine is linked to Hrh1, Hrh2 and Hrh3 (relation type not given)
- Hrh3 -> Gnb5 group
- Hrh2 -> 110563608 [GNAS]
- Hrh1 -> Gna11/Gnaq
- Histamine is linked to Slc18a2/Slc18a1 (relation type not given)
- 4-Aminobutanoate is linked to Gabbr2/Gabbr1, Gabrr1 group (Gabrr1, Gabrr2, Gabrr3, Gabra6, Gabra1, Gabra5, Gabra4, Gabra2, Gabra3, Gabrb3, Gabrb2, Gabrb1, Gabrd, Gabre, Gabrg1, Gabrg2, Gabrg3, Gabrp) and Slc6a1 group (Slc6a1, Slc6a11, Slc6a13, 110546069 [SLC6A12]) (relation type not given)
- Gabbr2/Gabbr1 -> Gnb5 group
- Glycine is linked to Glra1/Glrb/Glra3 and Slc6a5/Slc6a9 (relation type not given)
- Cl- is linked to Glra1/Glrb/Glra3 (relation type not given)
- 4-Aminobutanoate is linked to Slc32a1 (relation type not given)
- ATP/ADP/UTP is linked to P2ry1 group (P2ry1, P2ry2, P2ry4, P2ry6) (relation type not given)
- P2ry1 group -> Gna11/Gnaq
- Acetylcholine is linked to Chrm1/Chrm3/Chrm5, Chrm2/Chrm4 and Chrna3 group (Chrna3, Chrna4, Chrnb2, Chrnb4, Chrna6, 110561495 [CHRNA7]) (relation type not given)
- Chrm2/Chrm4 -> Gnb5 group
- Chrm1/Chrm3/Chrm5 -> Gna11/Gnaq
- Glycine is linked to Slc32a1 (relation type not given)
- ADP/UDP-glucose is linked to P2ry13/P2ry12/P2ry14 (relation type not given)
- P2ry13/P2ry12/P2ry14 -> Gnb5 group
- ATP is linked to P2rx2 group (P2rx2, P2rx1, P2rx3, P2rx4, P2rx5, P2rx6) (relation type not given)
- ATP is linked to Adora1/Adora3 (relation type not given)
- Adora1/Adora3 -> 110563608 [GNAS]
- Adenosine is linked to Adora2a/Adora2b (relation type not given)
- Adora2a/Adora2b -> Gnb5 group
- Sodium cation/Calcium cation is linked to P2rx2 group (relation type not given)
- Ache is linked to Chat via Choline
- Chat is linked to Slc18a3 via Acetylcholine
- Sodium cation/Calcium cation is linked to Chrna3 group (relation type not given)
- Pomc -> Mc3r/Mc4r
- Mc3r/Mc4r -> 110563608 [GNAS]
- ATP is linked to Slc17a9 (relation type not given)
- Dopamine is linked to Drd1, Drd2/Drd3/Drd4 and Slc6a3 (relation type not given)
- Drd1 -> Gnaq
- Drd2/Drd3/Drd4 -> Gnb5 group
- Gnb5 group -| Adcy5
- Gnal/110563608 [GNAS] -> Adcy5
- Adcy5 is linked to Prkaca/Prkacb/110564555 [PKA] via 3',5'-Cyclic AMP
- Dopamine is linked to Slc18a2/Slc18a1 (relation type not given)
- Agrp -| Mc3r/Mc4r
- Pomc -> Ogfr group (Ogfr, Ogfrl1, Oprd1, Oprk1, Oprl1, Oprm1)
- Ogfr group -> Gnb5 group
- Pdyn -> Ogfr group
- Penk -> Ogfr group
- Tac4/Tac1 -> Tacr1
- Tacr1 -> Gna11/Gnaq
- Serotonin is linked to Htr2c/Htr2a/Htr2b, Htr4/Htr6/Htr7, Htr1d group (Htr1d, Htr1b, Htr1f, Htr1a, Htr5a, 110563120 [HTR5]), Htr3b/Htr3a and Slc6a4 (relation type not given)
- Htr1d group -> Gnb5 group
- Htr4/Htr6/Htr7 -> 110563608 [GNAS]
- Htr2c/Htr2a/Htr2b -> Gna11/Gnaq
- Tac1 -> Tacr2
- Tacr2 -> Gna11/Gnaq
- Tac3 -> Tacr3
- Tacr3 -> Gna11/Gnaq
- Sodium cation is linked to Htr3b/Htr3a (relation type not given)
- Serotonin is linked to Slc18a2/Slc18a1 (relation type not given)

## Genes
- Chat (110561617): choline O-acetyltransferase [K00623; EC 2.3.1.6]
- Ache (110540909): acetylcholinesterase isoform X1 [K01049; EC 3.1.1.7]
- Prkca (110555335): protein kinase C alpha type [K02677; EC 2.7.11.13]
- Chrm1 (110557477): muscarinic acetylcholine receptor M1 [K04129]
- Chrm2 (110557978): muscarinic acetylcholine receptor M2 [K04130]
- Chrm3 (110551449): muscarinic acetylcholine receptor M3 [K04131]
- Chrm4 (110549888): muscarinic acetylcholine receptor M4 [K04132]
- Chrm5 (110555487): muscarinic acetylcholine receptor M5 [K04133]
- Adra1a (110559305): alpha-1A adrenergic receptor [K04135]
- Adra1b (110555459): alpha-1B adrenergic receptor isoform X1 [K04136]
- Adra1d (110557138): alpha-1D adrenergic receptor [K04137]
- 110555627: adrenergic receptor alpha-2A [K04138]
- Adra2a (132646016): adrenergic receptor alpha-2A [K04138]
- Adra2b (110560927): adrenergic receptor alpha-2B [K04139]
- Adra2c (110562357): adrenergic receptor alpha-2C [K04140]
- Adrb1 (110545114): beta-1 adrenergic receptor [K04141]
- Adrb2 (110562030): beta-2 adrenergic receptor [K04142]
- Drd1 (110554059): D(1A) dopamine receptor [K04144]
- Drd2 (110546462): D(2) dopamine receptor isoform X1 [K04145]
- Drd3 (110557780): D(3) dopamine receptor [K04146]
- Drd4 (110553893): D(4) dopamine receptor [K04147]
- Hrh1 (110548917): histamine H1 receptor [K04149]
- Hrh2 (110554064): histamine H2 receptor [K04150]
- Hrh3 (110554007): histamine receptor H3 [K04151]
- Htr1d (110545408): 5-hydroxytryptamine receptor 1 [K04153]
- Htr1b (110560676): 5-hydroxytryptamine receptor 1 [K04153]
- Htr1f (110562782): 5-hydroxytryptamine receptor 1 [K04153]
- Htr1a (110565497): 5-hydroxytryptamine receptor 1 [K04153]
- Htr2c (110542683): 5-hydroxytryptamine receptor 2C isoform X1 [K04157]
- Htr2a (110554410): 5-hydroxytryptamine receptor 2A [K04157]
- Htr2b (110556120): 5-hydroxytryptamine receptor 2B [K04157]
- Htr4 (110562031): 5-hydroxytryptamine receptor 4 isoform X1 [K04160]
- Htr5a (110555363): 5-hydroxytryptamine receptor 5A [K04161]
- 110563120: 5-hydroxytryptamine receptor 5 [K04161]
- Htr6 (110544977): 5-hydroxytryptamine receptor 6 [K04162]
- Htr7 (110545270): 5-hydroxytryptamine receptor 7 isoform X2 [K04163]
- Mc3r (110555994): melanocortin 3 receptor [K04201]
- Mc4r (110540004): melanocortin 4 receptor [K04202]
- Oprd1 (110557183): delta-type opioid receptor [K04213]
- Oprk1 (110561570): kappa-type opioid receptor [K04214]
- Oprm1 (110565466): mu-type opioid receptor isoform X1 [K04215]
- Oprl1 (110554199): nociceptin receptor [K04216]
- Tacr1 (110559959): substance-P receptor [K04222]
- Tacr2 (110563781): substance-K receptor [K04223]
- Tacr3 (110544265): neuromedin-K receptor [K04224]
- Adora1 (110546745): adenosine receptor A1 [K04265]
- Adora2a (110553862): adenosine receptor A2a [K04266]
- Adora2b (110549785): adenosine receptor A2b [K04267]
- Adora3 (110562097): adenosine receptor A3 [K04268]
- P2ry2 (110550798): P2Y purinoceptor 2 [K04269]
- P2ry1 (110566209): P2Y purinoceptor 1 [K04270]
- P2ry4 (110564266): P2Y purinoceptor 4 [K04271]
- P2ry6 (110550784): P2Y purinoceptor 6 [K04272]
- P2ry12 (110558724): P2Y purinoceptor 12 [K04298]
- P2ry14 (110558725): P2Y purinoceptor 14 [K04299]
- Prkaca (110545842): cAMP-dependent protein kinase catalytic subunit alpha isoform X1 [K04345; EC 2.7.11.11]
- Prkacb (110555016): cAMP-dependent protein kinase catalytic subunit beta isoform X1 [K04345; EC 2.7.11.11]
- 110564555: cGMP-dependent protein kinase 1 [K04345; EC 2.7.11.11]
- Gng14 (110545821): putative guanine nucleotide-binding protein G(I)/G(S)/G(O) subunit gamma-14 [K04347]
- Gng12 (110558424): guanine nucleotide-binding protein G(I)/G(S)/G(O) subunit gamma-12 [K04347]
- Gnao1 (110561150): guanine nucleotide-binding protein G(o) subunit alpha isoform X1 [K04534]
- Gnb1 (110559917): guanine nucleotide-binding protein G(I)/G(S)/G(T) subunit beta-1 [K04536]
- Gnb2 (110556769): guanine nucleotide-binding protein G(I)/G(S)/G(T) subunit beta-2 [K04537]
- Gnb4 (110556251): guanine nucleotide-binding protein subunit beta-4 [K04538]
- Gnb5 (110545481): guanine nucleotide-binding protein subunit beta-5 [K04539]
- Gng3 (110557460): guanine nucleotide-binding protein G(I)/G(S)/G(O) subunit gamma-3 [K04540]
- Gng4 (110558140): guanine nucleotide-binding protein G(I)/G(S)/G(O) subunit gamma-4 [K04541]
- Gng5 (110540240): guanine nucleotide-binding protein G(I)/G(S)/G(O) subunit gamma-5 [K04542]
- Gng7 (110555606): guanine nucleotide-binding protein G(I)/G(S)/G(O) subunit gamma-7 [K04543]
- Gng8 (110552633): guanine nucleotide-binding protein G(I)/G(S)/G(O) subunit gamma-8 [K04544]
- Gng10 (110557441): guanine nucleotide-binding protein G(I)/G(S)/G(O) subunit gamma-10 [K04545]
- Gng11 (110565823): guanine nucleotide-binding protein G(I)/G(S)/G(O) subunit gamma-11 [K04546]
- Gng13 (110548730): guanine nucleotide-binding protein G(I)/G(S)/G(O) subunit gamma-13 [K04547]
- Gngt1 (110565822): guanine nucleotide-binding protein G(T) subunit gamma-T1 isoform X1 [K04548]
- Gngt2 (110553430): guanine nucleotide-binding protein G(I)/G(S)/G(O) subunit gamma-T2 [K04549]
- Grm1 (110566206): metabotropic glutamate receptor 1 isoform X1 [K04603]
- Grm5 (110539846): metabotropic glutamate receptor 5 isoform X1 [K04604]
- Grm2 (110560900): metabotropic glutamate receptor 2 [K04605]
- Grm3 (110555235): metabotropic glutamate receptor 3 [K04606]
- Grm4 (110543779): metabotropic glutamate receptor 4 [K04607]
- Grm6 (110559093): metabotropic glutamate receptor 6 [K04608]
- Grm7 (110542286): metabotropic glutamate receptor 7 [K04609]
- Grm8 (110566052): metabotropic glutamate receptor 8 [K04610]
- Gabbr2 (110551130): gamma-aminobutyric acid type B receptor subunit 2 [K04615]
- Gabbr1 (110563047): gamma-aminobutyric acid type B receptor subunit 1 isoform X1 [K04615]
- Gnai1 (110539607): guanine nucleotide-binding protein G(i) subunit alpha-1 [K04630]
- Gnai3 (110545517): guanine nucleotide-binding protein G(i) subunit alpha-3 [K04630]
- Gnai2 (110564775): guanine nucleotide-binding protein G(i) subunit alpha-2 [K04630]
- 110563608: guanine nucleotide-binding protein G(s) subunit alpha [K04632]
- Gnal (110562438): guanine nucleotide-binding protein G(olf) subunit alpha isoform X1 [K04633]
- Gnaq (110562511): guanine nucleotide-binding protein G(q) subunit alpha [K04634]
- Gna11 (110548534): guanine nucleotide-binding protein subunit alpha-11 [K04635]
- Chrna3 (110552001): nicotinic acetylcholine receptor alpha-3 [K04805]
- Chrna4 (110554565): neuronal acetylcholine receptor subunit alpha-4 isoform X1 [K04806]
- Chrna6 (110540294): neuronal acetylcholine receptor subunit alpha-6 isoform X1 [K04808]
- 110561495: nicotinic acetylcholine receptor alpha-7 [K04809]
- Chrnb2 (110562049): neuronal acetylcholine receptor subunit beta-2 isoform X1 [K04813]
- Chrnb4 (110552731): nicotinic acetylcholine receptor beta-4 [K04815]
- Htr3b (110546464): 5-hydroxytryptamine receptor 3 [K04819]
- Htr3a (110546479): 5-hydroxytryptamine receptor 3 [K04819]
- Slc6a1 (110548920): sodium- and chloride-dependent GABA transporter 1 [K05034]
- Slc6a2 (110565374): sodium-dependent noradrenaline transporter [K05035]
- Slc6a3 (110545376): sodium-dependent dopamine transporter [K05036]
- Slc6a4 (110559452): sodium-dependent serotonin transporter [K05037]
- Slc6a5 (110551565): sodium- and chloride-dependent glycine transporter 2 isoform X1 [K05038]
- Slc6a9 (110552916): sodium- and chloride-dependent glycine transporter 1 isoform X2 [K05038]
- Slc6a11 (110548942): sodium- and chloride-dependent GABA transporter 3 [K05044]
- 110546069: sodium- and chloride-dependent betaine transporter isoform X1 [K05045]
- Slc6a13 (110546058): sodium- and chloride-dependent GABA transporter 2 isoform X2 [K05046]
- Gabra6 (110541491): gamma-aminobutyric acid receptor subunit alpha-6 isoform X1 [K05175]
- Gabra1 (110555027): gamma-aminobutyric acid receptor subunit alpha-1 [K05175]
- Gabra5 (110555457): gamma-aminobutyric acid receptor subunit alpha-5 [K05175]
- Gabra4 (110563007): gamma-aminobutyric acid receptor subunit alpha-4 isoform X1 [K05175]
- Gabra2 (110566282): gamma-aminobutyric acid receptor subunit alpha-2 [K05175]
- Gabra3 (132651450): gamma-aminobutyric acid receptor subunit alpha-3 [K05175]
- Gabrb3 (110555450): gamma-aminobutyric acid receptor subunit beta-3 isoform X3 [K05181]
- Gabrb2 (110562924): gamma-aminobutyric acid receptor subunit beta-2 [K05181]
- Gabrb1 (110563008): gamma-aminobutyric acid receptor subunit beta-1 [K05181]
- Gabrd (110560563): gamma-aminobutyric acid receptor subunit delta isoform X1 [K05184]
- Gabre (110542528): gamma-aminobutyric acid receptor subunit epsilon isoform X1 [K05185]
- Gabrg1 (110541160): gamma-aminobutyric acid receptor subunit gamma-1 [K05186]
- Gabrg2 (110563227): gamma-aminobutyric acid receptor subunit gamma-2 isoform X1 [K05186]
- Gabrg3 (110566366): gamma-aminobutyric acid receptor subunit gamma-3 [K05186]
- Gabrp (110557315): gamma-aminobutyric acid receptor subunit pi [K05189]
- Gabrr1 (110547374): gamma-aminobutyric acid receptor subunit rho-1 isoform X2 [K05190]
- Gabrr2 (110547376): gamma-aminobutyric acid receptor subunit rho-2 [K05190]
- Gabrr3 (110563476): gamma-aminobutyric acid receptor subunit rho-3 [K05190]
- Glra1 (110547209): glycine receptor subunit alpha-1 isoform X1 [K05193]
- Glra3 (110565979): glycine receptor alpha-3 [K05195]
- Glrb (110563299): glycine receptor subunit beta isoform X1 [K05196]
- Gria1 (110551757): glutamate receptor 1 isoform X1 [K05197]
- Gria2 (110565366): glutamate receptor 2 isoform X6 [K05198]
- Gria3 (110565889): glutamate receptor 3 isoform X1 [K05199]
- Gria4 (110552644): glutamate receptor 4 isoform X4 [K05200]
- Grik1 (110539883): glutamate receptor, ionotropic kainate 1 [K05201]
- Grik2 (110565115): glutamate receptor, ionotropic kainate 2 [K05202]
- Grik3 (110540039): glutamate receptor, ionotropic kainate 3 [K05203]
- Grik4 (110559823): glutamate receptor, ionotropic kainate 4 [K05204]
- Grik5 (110566406): glutamate receptor, ionotropic kainate 5 [K05205]
- Grin1 (110556997): glutamate receptor ionotropic, NMDA 1 isoform X1 [K05208]
- Grin2a (110561693): glutamate receptor ionotropic, NMDA 2A [K05209]
- Grin2c (110547611): glutamate receptor ionotropic, NMDA 2C isoform X1 [K05211]
- Grin2d (110550476): glutamate receptor ionotropic, NMDA 2D isoform X1 [K05212]
- Grin3a (110561324): glutamate receptor ionotropic, NMDA 3A isoform X1 [K05213]
- Grin3b (110551337): glutamate receptor ionotropic, NMDA 3B [K05214]
- P2rx1 (110559276): P2X purinoceptor 1 isoform X1 [K05215]
- P2rx2 (110553168): P2X purinoceptor 2 isoform X8 [K05216]
- P2rx3 (110551961): P2X purinoceptor 3 [K05217]
- P2rx4 (110545323): P2X purinoceptor 4 isoform X2 [K05218]
- P2rx5 (110559275): P2X purinoceptor 5 [K05219]
- P2rx6 (110559219): P2X purinoceptor 6 isoform X2 [K05221]
- Pomc (110555189): pro-opiomelanocortin [K05228]
- Agrp (110546409): agouti-related protein [K05231]
- Tac1 (110554783): tachykinin 1 [K05239]
- Tac3 (110561777): tachykinin 3 [K05240]
- Tac4 (110551198): tachykinin 4 [K05241]
- Slc1a1 (110547014): excitatory amino acid transporter 3 isoform X1 [K05612]
- Slc1a2 (110542756): excitatory amino acid transporter 2 isoform X1 [K05613]
- Slc1a3 (110565630): excitatory amino acid transporter 1 [K05614]
- Slc1a6 (110559869): excitatory amino acid transporter 4 [K05617]
- Slc1a7 (110564016): excitatory amino acid transporter 5 [K05618]
- Plcb2 (110550598): 1-phosphatidylinositol 4,5-bisphosphate phosphodiesterase beta-2 isoform X1 [K05858; EC 3.1.4.11]
- Plcb3 (110551595): 1-phosphatidylinositol 4,5-bisphosphate phosphodiesterase beta-3 [K05858; EC 3.1.4.11]
- Plcb1 (110555720): 1-phosphatidylinositol 4,5-bisphosphate phosphodiesterase beta-1 isoform X1 [K05858; EC 3.1.4.11]
- 110563159: 1-phosphatidylinositol 4,5-bisphosphate phosphodiesterase beta-4 isoform X1 [K05858; EC 3.1.4.11]
- Gnb3 (110548560): guanine nucleotide-binding protein G(I)/G(S)/G(T) subunit beta-3 [K07825]
- Gng2 (110557636): guanine nucleotide-binding protein G(I)/G(S)/G(O) subunit gamma-2 isoform X1 [K07826]
- Adcy1 (110555169): adenylate cyclase type 1 [K08041; EC 4.6.1.1]
- Adcy2 (110550962): adenylate cyclase type 2 isoform X1 [K08042; EC 4.6.1.1]
- Adcy3 (110555185): adenylate cyclase type 3 isoform X3 [K08043; EC 4.6.1.1]
- Adcy4 (110556521): adenylate cyclase type 4 isoform X1 [K08044; EC 4.6.1.1]
- Adcy5 (110547229): adenylate cyclase type 5 [K08045; EC 4.6.1.1]
- Adcy6 (110559444): adenylate cyclase type 6 isoform X2 [K08046; EC 4.6.1.1]
- Adcy7 (110560723): adenylate cyclase type 7 isoform X1 [K08047; EC 4.6.1.1]
- Adcy8 (110561696): adenylate cyclase type 8 isoform X1 [K08048; EC 4.6.1.1]
- Adcy9 (110545944): adenylate cyclase type 9 isoform X1 [K08049; EC 4.6.1.1]
- Slc18a2 (110552258): synaptic vesicular amine transporter isoform X1 [K08155]
- Slc18a1 (110557633): chromaffin granule amine transporter [K08155]
- P2ry13 (110558726): P2Y purinoceptor 13 [K08388]
- Slc17a7 (110546835): vesicular glutamate transporter 1 [K12302]
- Slc17a8 (110553662): vesicular glutamate transporter 3 [K12302]
- Slc17a6 (110561295): vesicular glutamate transporter 2 [K12302]
- Slc17a9 (110554633): voltage-gated purine nucleotide uniporter SLC17A9 isoform X1 [K12303]
- Slc5a7 (110540862): high affinity choline transporter 1 [K14387]
- Slc18a3 (110561620): vesicular acetylcholine transporter [K14636]
- Slc32a1 (110565877): vesicular inhibitory amino acid transporter [K15015]
- Pdyn (110542248): proenkephalin-B [K15840]
- Penk (110562494): proenkephalin-A [K18832]
- Prkcb (110559612): protein kinase C beta type isoform X1 [K19662; EC 2.7.11.13]
- Prkcg (110556016): protein kinase C gamma type [K19663; EC 2.7.11.13]
- Ogfr (110553524): opioid growth factor receptor [K27951]
- Ogfrl1 (110555656): opioid growth factor receptor [K27951]

This pathway is Neuroactive ligand signaling - Meriones unguiculatus (Mongolian gerbil).
KEGG pathway mun04082
Class: Environmental Information Processing > Signaling molecules and interaction
